One subsystem of Path2Models BMID000000142062, a genome-scale metabolic model of Xanthomonas axonopodis Xac29-1: 2 reactions and 4 genes.
The model assigns no subsystems; reactions are grouped by the KEGG pathway of their KEGG reaction, so a group may be only a fragment of its pathway. Arrows are two-way because the pipeline did not curate directions.

reaction | equation | compartment | EC | gene rule | PMID
Protocatechuate:oxygen 3,4-oxidoreductase (decyclizing) | 2 H(+) + 3-carboxy-cis,cis-muconate(3-) <=> 3,4-dihydroxybenzoate + dioxygen | intracellular | 1.13.11.3 | XAC29_01895 or XAC29_01900 | -
Protocatechuate:oxygen 4,5-oxidoreductase (decyclizing) | H(+) + 4-Carboxy-2-hydroxymuconate semialdehyde <=> 3,4-dihydroxybenzoate + dioxygen | intracellular | 1.13.11.8 | XAC29_04470 or XAC29_04475 | -

Genes: XAC29_01895, XAC29_01900, XAC29_04470, XAC29_04475

Subsystem: Polycyclic aromatic hydrocarbon degradation